A KEGG organism pathway
Organism: Anopheles coluzzii (Eukaryotes > Animals > Insects > Diptera)
Derived from the reference map by orthology, which does not show that the pathway is active here.
Only part of this genome's gene assignments is listed here.

Genes:
* eIF2alpha (120956754): translation initiation factor 2 subunit 1 [K03237]
* eIF2beta (120947277): translation initiation factor 2 subunit 2 [K03238]
* eIF2Balpha (120947955): translation initiation factor eIF-2B subunit alpha [K03239]
* eIF2Bepsilon (120952296): translation initiation factor eIF-2B subunit epsilon [K03240]
* eIF2Bgamma (120947797): translation initiation factor eIF-2B subunit gamma [K03241]
* 120947408: translation initiation factor 2 subunit 3 [K03242]
* eIF2Bdelta (120961095): translation initiation factor eIF-2B subunit delta [K03680]
* eIF2Bbeta (120950899): translation initiation factor eIF-2B subunit beta [K03754]
* Hsc70-5 (120955774): heat shock 70 kDa protein cognate 5 [K04043]
* 120948463: heat shock protein 60A [K04077; EC 5.6.1.7]
* 120948687: heat shock protein 83-like [K04079]
* 120948688: heat shock protein 83 [K04079]
* crc (120959921): uncharacterized protein LOC120959921 isoform X1 [K04374]
* Pp1-87B (120955620): serine/threonine-protein phosphatase alpha-2 isoform isoform X1 [K06269; EC 3.1.3.16]
* Tor (120958476): serine/threonine-protein kinase mTOR [K07203; EC 2.7.11.1]
* raptor (120955315): regulatory associated protein of mTOR [K07204]
* 120949033: glutathione-specific gamma-glutamylcyclotransferase 1 [K07232; EC 4.3.2.7]
* 120952108: putative glutathione-specific gamma-glutamylcyclotransferase 2 [K07232; EC 4.3.2.7]
* Lst8 (120949685): target of rapamycin complex subunit LST8 [K08266]
* 120953240: gamma-aminobutyric acid receptor-associated protein [K08341]
* Lon (120960116): lon protease homolog, mitochondrial isoform X1 [K08675; EC 3.4.21.53]
* 120952492: eukaryotic translation initiation factor 2-alpha kinase 3 [K08860; EC 2.7.11.1]
* Hsc70-3 (120951877): endoplasmic reticulum chaperone BiP [K09490; EC 5.6.1.10]
* ASK85_gt03 (26121316): tRNA Met [K14230]
* 120957975: eukaryotic translation initiation factor 2-alpha kinase 1 [K16194; EC 2.7.11.1]
* Gcn2 (120956944): eukaryotic translation initiation factor 2-alpha kinase 4 [K16196; EC 2.7.11.1]
* Tti1 (120950567): TELO2-interacting protein 1 [K20403]
* 120953550: coiled-coil-helix-coiled-coil-helix domain-containing protein 2-like [K22758]
* Chchd2 (120954819): coiled-coil-helix-coiled-coil-helix domain-containing protein 10, mitochondrial [K22758]

Name of this pathway: Integrated stress response (ISR) signaling pathway - Anopheles coluzzii
KEGG pathway acoz04156
Class: Cellular Processes > Cell growth and death
